# RNA processing > RNA 5'-end capping > mRNA capping enzyme

Organism: Calamus simplicifolius
Source: MapMan bin assignment (PLAZA 5.0)

Genes assigned to this bin (4):
CALSI_Maker00021479 CALSI_Maker00031116 CALSI_Maker00006462 CALSI_Maker00008348

Identifier: 16.1.1
Parent bin: RNA processing > RNA 5'-end capping
